Pathway: Glyoxylate and dicarboxylate metabolism - Micrococcus lylae
KEGG pathway mly00630
Organism: Micrococcus lylae (Prokaryotes > Bacteria > Actinomycetota > Micrococcus)
Genes are placed on KEGG's reference pathway by orthology. The organism may not use every step.
Only part of this genome's gene assignments is listed here.
Class: Metabolism > Carbohydrate metabolism

Glyoxylate cycle (module M00012, complete in this genome)
1. Acetyl-CoA + Oxaloacetate <=> Citrate. Citrate + CoA <=> Acetyl-CoA + H2O + Oxaloacetate (R00351, EC 2.3.3.1, 2.3.3.5). Catalysed by citrate synthase: CJ228_004800, CJ228_005405.
2. Citrate <=> cis-Aconitate. Citrate <=> cis-Aconitate + H2O (R01325, EC 4.2.1.3). Catalysed by aconitate hydratase: acnA (CJ228_004290).
3. cis-Aconitate <=> Isocitrate. Isocitrate <=> cis-Aconitate + H2O (R01900, EC 4.2.1.3). Catalysed by aconitate hydratase: acnA.
4. Isocitrate => Glyoxylate. Isocitrate <=> Succinate + Glyoxylate (R00479, EC 4.1.3.1). Catalysed by isocitrate/methylisocitrate lyase: aceA (CJ228_007560).
5. Acetyl-CoA + Glyoxylate <=> (S)-Malate. (S)-Malate + CoA <=> Acetyl-CoA + H2O + Glyoxylate (R00472, EC 2.3.3.9). Catalysed by malate synthase: aceB (CJ228_007565).
6. (S)-Malate <=> Oxaloacetate. (S)-Malate + NAD+ <=> Oxaloacetate + NADH + H+ (R00342, EC 1.1.1.37). Catalysed by malate dehydrogenase: CJ228_009765.

Further reactions
* Acetyl-CoA => Acetoacetyl-CoA. 2 Acetyl-CoA <=> CoA + Acetoacetyl-CoA (R00238, EC 2.3.1.16, 2.3.1.9). Catalysed by acetyl-CoA C-acetyltransferase: CJ228_001660, CJ228_003585, CJ228_010480.
* Propanoyl-CoA => (S)-Methylmalonyl-CoA. ATP + Propanoyl-CoA + HCO3- <=> ADP + Orthophosphate + (S)-Methylmalonyl-CoA (R01859, EC 6.4.1.3). Catalysed by acetyl-CoA/propionyl-CoA/long-chain acyl-CoA carboxylase, biotin carboxylase, biotin carboxyl carrier protein: CJ228_000650, CJ228_007180; propionyl-CoA/long-chain acyl-CoA carboxylase carboxyl transferase subunit: CJ228_000735.
* Glycolate + Oxygen <=> Glyoxylate + Hydrogen peroxide (R00475, EC 1.1.3.15). Catalysed by glycolate dehydrogenase FAD-linked subunit: CJ228_008690.
* Hydrogen peroxide => Oxygen. 2 Hydrogen peroxide <=> Oxygen + 2 H2O (R00009, EC 1.11.1.6). Catalysed by catalase: CJ228_000145.
* Glycine => L-Serine. 5,10-Methylenetetrahydrofolate + Glycine + H2O <=> Tetrahydrofolate + L-Serine (R00945, EC 2.1.2.1). Catalysed by glycine hydroxymethyltransferase: glyA (CJ228_000150).
* Hydroxypyruvate => D-Glycerate. D-Glycerate + NAD+ <=> Hydroxypyruvate + NADH + H+ (R01388, EC 1.1.1.26). Catalysed by glyoxylate reductase: CJ228_010055.
* Glycine => Ammonia. Glycine + Tetrahydrofolate + NAD+ <=> 5,10-Methylenetetrahydrofolate + Ammonia + CO2 + NADH + H+ (R01221, EC 1.4.1.27). Catalysed by glycine cleavage system P protein (glycine dehydrogenase): gcvP (CJ228_010865); dihydrolipoyl dehydrogenase: lpdA (CJ228_004450); glycine cleavage system T protein (aminomethyltransferase): gcvT (CJ228_010870); glycine cleavage system H protein: gcvH (CJ228_004725).
* 2-Oxoglutarate + Glyoxylate => 2-Hydroxy-3-oxoadipate. 2-Hydroxy-3-oxoadipate + CO2 <=> 2-Oxoglutarate + Glyoxylate (R00474, EC 2.2.1.5). Catalysed by multifunctional 2-oxoglutarate metabolism enzyme: CJ228_001810.
* Glycolate => Glyoxylate. Glycolate + Acceptor <=> Glyoxylate + Reduced acceptor (R00476, EC 1.1.99.14). Catalysed by glycolate dehydrogenase FAD-linked subunit: CJ228_008690.
* Glycolate <=> Glyoxylate. Glycolate + NAD+ <=> Glyoxylate + NADH + H+ (R00717, EC 1.1.1.26). Catalysed by glyoxylate reductase: CJ228_010055.
* L-Glutamate => L-Glutamine. ATP + L-Glutamate + Ammonia <=> ADP + Orthophosphate + L-Glutamine (R00253, EC 6.3.1.2). Catalysed by glutamine synthetase: glnT (CJ228_001520), glnA (CJ228_004490), CJ228_004505.
* D-Glycerate => 2-Phospho-D-glycerate. D-Glycerate + ATP <=> 2-Phospho-D-glycerate + ADP (R08572, EC 2.7.1.165). Catalysed by glycerate 2-kinase: CJ228_010965.
* Acetate => Acetyl-CoA. ATP + Acetate + CoA <=> AMP + Diphosphate + Acetyl-CoA (R00235, EC 6.2.1.1). Catalysed by acetyl-CoA synthetase: acs (CJ228_006775), CJ228_010580, CJ228_011675.
* N-Formylderivatives => Formate. 10-Formyltetrahydrofolate + H2O <=> Formate + Tetrahydrofolate (R00944, EC 3.5.1.10). Catalysed by formyltetrahydrofolate deformylase: purU (CJ228_000135).

Modules complete in this genome
* Glyoxylate cycle (M00012)
* Glycine cleavage system (M00621)
